Biotin biosynthesis in Parahaliea maris

Class: Cofactor biosynthesis. Proteins placed by automatic annotation (unreviewed entries).

Sub-pathway: 7,8-diaminononanoate from 8-amino-7-oxononanoate (SAM route)
Step 1 of 1: adenosylmethionine--8-amino-7-oxononanoate transaminase (EC 2.6.1.62). Genes: bioA (FV139_06655, A0A5C9A7L6)
  (8S)-8-amino-7-oxononanoate + S-adenosyl-L-methionine = S-adenosyl-4-methylsulfanyl-2-oxobutanoate + (7R,8S)-7,8-diammoniononanoate [RHEA:16861]

Sub-pathway: biotin from 7,8-diaminononanoate
Step 1 of 2: dethiobiotin synthase (EC 6.3.3.3). Genes: bioD (FV139_17140, A0A5C8ZQT6)
  (7R,8S)-7,8-diammoniononanoate + CO2 + ATP = (4R,5S)-dethiobiotin + ADP + phosphate + 3 H(+) [RHEA:15805]
Step 2 of 2: biotin synthase (EC 2.8.1.6). Genes: bioB (FV139_17125, A0A5C8ZT03)
  (4R,5S)-dethiobiotin + (sulfur carrier)-SH + 2 reduced [2Fe-2S]-[ferredoxin] + 2 S-adenosyl-L-methionine = (sulfur carrier)-H + biotin + 2 5'-deoxyadenosine + 2 L-methionine + 2 oxidized [2Fe-2S]-[ferredoxin] [RHEA:22060]

Not placed at a step:
Member: malonyl-[acyl-carrier protein] O-methyltransferase (EC 2.1.1.197). Genes: bioC (FV139_17135, A0A5C8ZSH5)
  malonyl-[ACP] + S-adenosyl-L-methionine = malonyl-[ACP] methyl ester + S-adenosyl-L-homocysteine [RHEA:17105]
Member: 8-amino-7-oxononanoate synthase (EC 2.3.1.47). Genes: bioF (FV139_17130, A0A5C8ZQD7)
  6-carboxyhexanoyl-[ACP] + L-alanine + H(+) = (8S)-8-amino-7-oxononanoate + holo-[ACP] + CO2 [RHEA:42288]
